Organism: Acer truncatum
Source: MapMan bin assignment (PLAZA 5.0)

Genes assigned to this bin (2):
- Atru.chr1.818
- Atru.chr9.1287

MapMan bin: Protein biosynthesis > ribosome biogenesis > large ribosomal subunit (LSU) > LSU proteome > component RPL15
Identifier: 17.1.2.1.16
Parent bin: Protein biosynthesis > ribosome biogenesis > large ribosomal subunit (LSU) > LSU proteome
